# Mycolic acid biosynthesis - Neorickettsia findlayensis
KEGG pathway nef00074
Organism: Neorickettsia findlayensis (Prokaryotes > Bacteria > Alphaproteobacteria > Neorickettsia)
Projected from a reference pathway through KEGG orthologs, so not all of it need apply to this organism.
Class: Metabolism > Lipid metabolism

Mycolic acids are alpha-alkyl, beta-hydroxy long-chain fatty acids, which are essential components of the cell walls of mycobacteria and related bacteria such as Nocardia and Rhodococcus. The structures of mycolic acids are composed of a meromycolic chain and an alpha-branch. Functional groups and carbon chain lengths vary depending on the genus, species and strain levels of bacteria. Corynebacteria also synthesize mycolic acids, called corynomycolic acids, which are shorter and less modified than mycobacterial mycolic acids. In mycobacteria, the biosynthetic pathway starts with de novo synthesis and elongation of fatty acids by FAS I and FAS II, respectively. FAS II products undergo further elongation, desaturation and modification to produce meromycolic acids, while carboxylation of very-long-chain acyl-CoA further elongated by FAS I yields carboxyacyl-CoA (alpha-branch). Mycolic beta-ketoester formed by condensation of the activated meromycolic chain and the carboxylated acyl chain, upon reduction, leads to the mature mycolate, TMM (trehalose monomycolate). Mycolyltransferase (Ag85) then catalyzes the transfer of a mycolate from TMM to the cell wall arabinogalactan and to other TMMs to form mAGP and TDM (trehalose dimycolate), respectively.

Reactions:
Malonyl-CoA + Acyl-carrier protein => Malonyl-[acyl-carrier protein]. Malonyl-CoA + Acyl-carrier protein <=> CoA + Malonyl-[acyl-carrier protein] (R01626, EC 2.3.1.39). Catalysed by [acyl-carrier-protein] S-malonyltransferase: fabD (GP480_03900).
Apo-[acyl-carrier protein] => Acyl-carrier protein. CoA + Apo-[acyl-carrier protein] <=> Adenosine 3',5'-bisphosphate + Acyl-carrier protein (R01625, EC 2.7.8.7). Catalysed by holo-[acyl-carrier protein] synthase: acpS (GP480_03910).

Other genes on the map:
GP480_01785: acyl carrier protein [K02078]
